# Two-component system - Fictibacillus enclensis
KEGG pathway fec02020
Organism: Fictibacillus enclensis (Prokaryotes > Bacteria > Bacilli > Fictibacillus)
Genes are placed on KEGG's reference pathway by orthology. The organism may not use every step.
Only part of this genome's gene assignments is listed here.
Class: Environmental Information Processing > Signal transduction

Two-component signal transduction systems enable bacteria to sense, respond, and adapt to changes in their environment or in their intracellular state. Each two-component system consists of a sensor protein-histidine kinase (HK) and a response regulator (RR). In the prototypical two-component pathway, the sensor HK phosphorylates its own conserved His residue in response to a signal(s) in the environment. Subsequently, the phosphoryl group of HK is transferred onto a specific Asp residue on the RR. The activated RR can then effect changes in cellular physiology, often by regulating gene expression. Two-component pathways thus often enable cells to sense and respond to stimuli by inducing changes in transcription.

Interactions and regulation (reference wiring, genes placed by orthology)
Oxygen is linked to QNH15_14560 [resE] (relation type not given).
walK activates yycF by phosphorylation.
yycF induces expression of QNH15_01910 [sacB].

Genes
QNH15_13250: malic enzyme-like NAD(P)-binding protein [K00027; EC 1.1.1.38]
QNH15_17500: malic enzyme-like NAD(P)-binding protein [K00027; EC 1.1.1.38]
QNH15_17315: cytochrome ubiquinol oxidase subunit I [K00425; EC 7.1.1.7]
QNH15_17320: cytochrome d ubiquinol oxidase subunit II [K00426; EC 7.1.1.7]
QNH15_08580: protein-glutamate O-methyltransferase CheR [K00575; EC 2.1.1.80]
QNH15_14340: protein-glutamate O-methyltransferase CheR [K00575; EC 2.1.1.80]
QNH15_01695: thiolase family protein [K00626; EC 2.3.1.9]
QNH15_13865: acetyl-CoA C-acyltransferase [K00626; EC 2.3.1.9]
QNH15_14775: acetyl-CoA C-acetyltransferase [K00626; EC 2.3.1.9]
QNH15_18270: thiolase family protein [K00626; EC 2.3.1.9]
QNH15_25295: acetyl-CoA C-acetyltransferase [K00626; EC 2.3.1.9]
QNH15_01910: glycoside hydrolase family 68 protein [K00692; EC 2.4.1.10]
QNH15_18285: 3-oxoacid CoA-transferase subunit B [K01035; EC 2.8.3.8, 2.8.3.9]
QNH15_08185: alkaline phosphatase [K01077; EC 3.1.3.1]
glsA (QNH15_12945): glutaminase [K01425; EC 3.5.1.2]
wecB (QNH15_10020): UDP-N-acetylglucosamine 2-epimerase (non-hydrolyzing) [K01791; EC 5.1.3.14]
wecB (QNH15_21960): UDP-N-acetylglucosamine 2-epimerase (non-hydrolyzing) [K01791; EC 5.1.3.14]
glnA (QNH15_11565): glutamine synthetase [K01915; EC 6.3.1.2]
dnaA (QNH15_00005): chromosomal replication initiator protein [K02313]
flgM (QNH15_09010): negative regulator of flagellin synthesis FlgM [K02398]
flgM (QNH15_21755): negative regulator of flagellin synthesis FlgM [K02398]
motA (QNH15_05320): chemotaxis protein MotA [K02556]
rpoN (QNH15_21155): RNA polymerase sigma-54 factor [K03092]
csrA (QNH15_21725): carbon storage regulator [K03563]
QNH15_06545: M15 family metallopeptidase [K07260; EC 3.4.17.14]
QNH15_14560: ATP-binding protein [K07651; EC 2.7.13.3]
walK (QNH15_25955): two-component system, OmpR family, sensor histidine kinase VicK [K07652; EC 2.7.13.3]
yycF (QNH15_25960): two-component system, OmpR family, response regulator VicR [K07668]
spo0A (QNH15_14980): two-component system, response regulator, stage 0 sporulation protein A [K07699]
QNH15_16305: sensor histidine kinase [K07778; EC 2.7.13.3]
dctP (QNH15_12750): aerobic C4-dicarboxylate transport protein [K11103]
liaF (QNH15_25725): lia operon protein LiaF [K11622]
QNH15_23785: TRAP transporter large permease [K11690]
